One subsystem of 699240.12 (emmamglass/Bacterial_Pathogens_GENRE_Database), a genome-scale metabolic model of Candidatus Lachnocurva vaginae: 11 reactions and 5 genes.
The model file names no subsystems; reactions are grouped by the subsystem or pathway that their identifiers have in BiGG, VMH, KEGG or MetaCyc, so a group may be only a fragment of its pathway.
Gene identifiers with a prefix, such as hco:LOKO_02855, appear to be sequence matches in KEGG and can belong to other species.

1. Aminodeoxychorismate Synthase, EC 2.6.1.85
   L-Glutamine + Chorismate <-> ADC + L-Glutamate  (cytosol)
   Genes: hco:LOKO_02855

2. Folylpolyglutamate synthase, EC 6.3.2.17
   Tetrahydrofolate + ATP + L-Glutamate <-> THF-L-glutamate + ADP + Phosphate + H+  (cytosol)
   Genes: pxv:FXF36_02330

3. Tetrahydrofolyl-[Glu](n):L-glutamate gamma-ligase (ADP-forming), EC 6.3.2.17
   ATP + L-Glutamate <-> ADP + Phosphate + THF-L-glutamate  (cytosol)
   Genes: pxv:FXF36_02330

4. 7,8-dihydrofolate synthetase, EC 6.3.2.12, 6.3.2.17
   Dihydropteroate + ATP + L-Glutamate -> Dihydrofolate + ADP + Phosphate + H+  (cytosol)
   Genes: pxv:FXF36_02330

5. 7-Aminomethyl-7-Carbaguanine:Nadp+ Oxidoreductase, EC 1.7.1.13
   2 NADP + Base Q <-> 7-Cyano-7-deazaguanine + 2 NADPH + 3 H+  (cytosol)
   Genes: tmc:LMI_0676

6. Gtp 8,9-Hydrolase, EC 3.5.4.16
   H2O + GTP -> Formamidopyrimidine nucleoside triphosphate + H+  (cytosol)
   Genes: fmo:C4N19_01830

7. Formamidopyrimidine Nucleoside Triphosphate Amidohydrolase, EC 3.5.4.16
   H2O + Formamidopyrimidine nucleoside triphosphate <-> 2,5-Diaminopyrimidine nucleoside triphosphate + Formate + H+  (cytosol)
   Genes: fmo:C4N19_01830

8. 2,5-Diaminopyrimidine Nucleoside Triphosphate Mutase, EC 3.5.4.16
   2,5-Diaminopyrimidine nucleoside triphosphate <-> 2,5-Diamino-6-(5'-triphosphoryl-3',4'-trihydroxy-2'-oxopentyl)- amino-4-oxopyrimidine  (cytosol)
   Genes: fmo:C4N19_01830

9. 2-Amino-4-Hydroxy-6-(Erythro-1,2,3-Trihydroxypropyl) Dihydropteridine Triphosphate Hydrolase, EC 3.5.4.16
   2,5-Diamino-6-(5'-triphosphoryl-3',4'-trihydroxy-2'-oxopentyl)- amino-4-oxopyrimidine -> H2O + 7,8-Dihydroneopterin 3'-triphosphate  (cytosol)
   Genes: fmo:C4N19_01830

10. 2-Amino-4-Hydroxy-6-(Erythro-1,2,3-Trihydroxypropyl) Dihydropteridine Triphosphate Lyase, EC 4.2.3.12
   7,8-Dihydroneopterin 3'-triphosphate <-> Triphosphate + 6-Pyruvoyltetrahydropterin  (cytosol)
   Genes: eel:EUBELI_20445

11. 7,8-Dihydroneopterin 3'-Triphosphate Acetaldehyde-Lyase (6-Carboxy-5,6,7,8-Tetrahydropterin And Triphosphate-Forming), EC 4.1.2.50
   H2O + 7,8-Dihydroneopterin 3'-triphosphate <-> 2-amino-4-oxo-3,4,5,6,7,8-hexahydropteridine-6-carboxylate + H+ + Acetaldehyde + Triphosphate  (cytosol)
   Genes: eel:EUBELI_20445

Genes: pxv:FXF36_02330, hco:LOKO_02855, tmc:LMI_0676, eel:EUBELI_20445, fmo:C4N19_01830

Subsystem: Folate biosynthesis